Vesicle trafficking > post-Golgi trafficking > vesicle tethering > Golgin-mediated tethering > golgin (CASP)
Ananas comosus, MapMan bin assignment (PLAZA 5.0)

Identifier: 22.3.4.10.2
Parent bin: Vesicle trafficking > post-Golgi trafficking > vesicle tethering > Golgin-mediated tethering

Genes assigned to this bin (1):
- Aco013444
